A KEGG organism pathway
Organism: Cronobacter condimenti (Prokaryotes > Bacteria > Enterobacteria > Cronobacter)
The steps and any description are KEGG's general ones. This genome's genes are matched to them by orthology.

## Reactions
UDP-N-acetyl-alpha-D-glucosamine => UDP-N-acetyl-3-(1-carboxyvinyl)-D-glucosamine. Phosphoenolpyruvate + UDP-N-acetyl-alpha-D-glucosamine <=> UDP-N-acetyl-3-(1-carboxyvinyl)-D-glucosamine + Orthophosphate (R00660, EC 2.5.1.7). Catalysed by UDP-N-acetylglucosamine 1-carboxyvinyltransferase: AFK62_02175.
UDP-N-acetyl-3-(1-carboxyvinyl)-D-glucosamine => UDP-N-acetylmuramate. UDP-N-acetylmuramate + NAD+ <=> UDP-N-acetyl-3-(1-carboxyvinyl)-D-glucosamine + NADH + H+ (R03191, EC 1.3.1.98). Catalysed by UDP-N-acetylmuramate dehydrogenase: murB (AFK62_01615).
UDP-N-acetylmuramate => UDP-N-acetylmuramoyl-L-alanine. ATP + UDP-N-acetylmuramate + L-Alanine <=> ADP + Orthophosphate + UDP-N-acetylmuramoyl-L-alanine (R03193, EC 6.3.2.8). Catalysed by UDP-N-acetylmuramate--alanine ligase: AFK62_03670.
UDP-N-acetylmuramoyl-L-alanine => UDP-N-acetylmuramoyl-L-alanyl-D-glutamate. ATP + UDP-N-acetylmuramoyl-L-alanine + D-Glutamate <=> ADP + Orthophosphate + UDP-N-acetylmuramoyl-L-alanyl-D-glutamate (R02783, EC 6.3.2.9). Catalysed by UDP-N-acetylmuramoylalanine--D-glutamate ligase: murD (AFK62_03655).
UDP-N-acetylmuramoyl-L-alanyl-gamma-D-glutamyl-L-lysine + D-Alanyl-D-alanine => UDPMurNAc(oyl-L-Ala-D-gamma-Glu-L-Lys-D-Ala-D-Ala). ATP + UDP-N-acetylmuramoyl-L-alanyl-gamma-D-glutamyl-L-lysine + D-Alanyl-D-alanine <=> ADP + Orthophosphate + UDPMurNAc(oyl-L-Ala-D-gamma-Glu-L-Lys-D-Ala-D-Ala) (R04573, EC 6.3.2.10). Catalysed by UDP-N-acetylmuramoyl-tripeptide--D-alanyl-D-alanine ligase: murF (AFK62_03645).
UDPMurNAc(oyl-L-Ala-D-gamma-Glu-L-Lys-D-Ala-D-Ala) + di-trans,poly-cis-Undecaprenyl phosphate => MurAc(oyl-L-Ala-D-gamma-Glu-L-Lys-D-Ala-D-Ala)-diphospho-undecaprenol. UDPMurNAc(oyl-L-Ala-D-gamma-Glu-L-Lys-D-Ala-D-Ala) + di-trans,poly-cis-Undecaprenyl phosphate <=> UMP + MurAc(oyl-L-Ala-D-gamma-Glu-L-Lys-D-Ala-D-Ala)-diphospho-undecaprenol (R05629, EC 2.7.8.13). Catalysed by phospho-N-acetylmuramoyl-pentapeptide-transferase: mraY (AFK62_03650).
MurAc(oyl-L-Ala-D-gamma-Glu-L-Lys-D-Ala-D-Ala)-diphospho-undecaprenol => Undecaprenyl-diphospho-N-acetylmuramoyl-(N-acetylglucosamine)-L-alanyl-gamma-D-glutamyl-L-lysyl-D-alanyl-D-alanine. MurAc(oyl-L-Ala-D-gamma-Glu-L-Lys-D-Ala-D-Ala)-diphospho-undecaprenol + UDP-N-acetyl-alpha-D-glucosamine <=> Undecaprenyl-diphospho-N-acetylmuramoyl-(N-acetylglucosamine)-L-alanyl-gamma-D-glutamyl-L-lysyl-D-alanyl-D-alanine + UDP (R05662, EC 2.4.1.227). Catalysed by UDP-N-acetylglucosamine--N-acetylmuramyl-(pentapeptide) pyrophosphoryl-undecaprenol N-acetylglucosamine transferase: murG (AFK62_03665).
UDP-N-acetylmuramoyl-L-alanyl-D-glutamate => UDP-N-acetylmuramoyl-L-alanyl-gamma-D-glutamyl-meso-2,6-diaminopimelate. ATP + UDP-N-acetylmuramoyl-L-alanyl-D-glutamate + meso-2,6-Diaminoheptanedioate <=> ADP + Orthophosphate + UDP-N-acetylmuramoyl-L-alanyl-gamma-D-glutamyl-meso-2,6-diaminopimelate (R02788, EC 6.3.2.13). Catalysed by UDP-N-acetylmuramoyl-L-alanyl-D-glutamate--2,6-diaminopimelate ligase: murE (AFK62_03640).
UDP-N-acetylmuramoyl-L-alanyl-gamma-D-glutamyl-meso-2,6-diaminopimelate + D-Alanyl-D-alanine => UDP-N-acetylmuramoyl-L-alanyl-D-glutamyl-6-carboxy-L-lysyl-D-alanyl-D-alanine. ATP + UDP-N-acetylmuramoyl-L-alanyl-gamma-D-glutamyl-meso-2,6-diaminopimelate + D-Alanyl-D-alanine <=> ADP + Orthophosphate + UDP-N-acetylmuramoyl-L-alanyl-D-glutamyl-6-carboxy-L-lysyl-D-alanyl-D-alanine (R04617, EC 6.3.2.10). Catalysed by UDP-N-acetylmuramoyl-tripeptide--D-alanyl-D-alanine ligase: murF.
UDP-N-acetylmuramoyl-L-alanyl-D-glutamyl-6-carboxy-L-lysyl-D-alanyl-D-alanine + di-trans,poly-cis-Undecaprenyl phosphate => Undecaprenyl-diphospho-N-acetylmuramoyl-L-alanyl-D-glutamyl-meso-2,6-diaminopimeloyl-D-alanyl-D-alanine. UDP-N-acetylmuramoyl-L-alanyl-D-glutamyl-6-carboxy-L-lysyl-D-alanyl-D-alanine + di-trans,poly-cis-Undecaprenyl phosphate <=> UMP + Undecaprenyl-diphospho-N-acetylmuramoyl-L-alanyl-D-glutamyl-meso-2,6-diaminopimeloyl-D-alanyl-D-alanine (R05630, EC 2.7.8.13). Catalysed by phospho-N-acetylmuramoyl-pentapeptide-transferase: mraY.
Undecaprenyl-diphospho-N-acetylmuramoyl-L-alanyl-D-glutamyl-meso-2,6-diaminopimeloyl-D-alanyl-D-alanine => Undecaprenyl-diphospho-N-acetylmuramoyl-(N-acetylglucosamine)-L-alanyl-D-glutamyl-meso-2,6-diaminopimeloyl-D-alanyl-D-alanine. Undecaprenyl-diphospho-N-acetylmuramoyl-L-alanyl-D-glutamyl-meso-2,6-diaminopimeloyl-D-alanyl-D-alanine + UDP-N-acetyl-alpha-D-glucosamine <=> Undecaprenyl-diphospho-N-acetylmuramoyl-(N-acetylglucosamine)-L-alanyl-D-glutamyl-meso-2,6-diaminopimeloyl-D-alanyl-D-alanine + UDP (R05032, EC 2.4.1.227). Catalysed by UDP-N-acetylglucosamine--N-acetylmuramyl-(pentapeptide) pyrophosphoryl-undecaprenol N-acetylglucosamine transferase: murG.
UDP-N-acetyl-3-(1-carboxyvinyl)-D-glucosamine => UDP-N-acetylmuramate. UDP-N-acetylmuramate + NADP+ <=> UDP-N-acetyl-3-(1-carboxyvinyl)-D-glucosamine + NADPH + H+ (R03192, EC 1.3.1.98). Catalysed by UDP-N-acetylmuramate dehydrogenase: murB.
D-Alanine <=> D-Alanyl-D-alanine. ATP + 2 D-Alanine <=> ADP + Orthophosphate + D-Alanyl-D-alanine (R01150, EC 6.3.2.4). Catalysed by D-alanine-D-alanine ligase: ddl (AFK62_03675), AFK62_04830.
trans,trans-Farnesyl diphosphate => di-trans,poly-cis-Undecaprenyl diphosphate. trans,trans-Farnesyl diphosphate + 8 Isopentenyl diphosphate <=> di-trans,poly-cis-Undecaprenyl diphosphate + 8 Diphosphate (R06447, EC 2.5.1.31). Catalysed by undecaprenyl diphosphate synthase: AFK62_04035.
di-trans,poly-cis-Undecaprenyl diphosphate => di-trans,poly-cis-Undecaprenyl phosphate. di-trans,poly-cis-Undecaprenyl diphosphate + H2O <=> di-trans,poly-cis-Undecaprenyl phosphate + Orthophosphate (R05627, EC 3.6.1.27). Catalysed by undecaprenyl-diphosphatase: AFK62_16555; undecaprenyl-diphosphatase: AFK62_06685.

## Other genes on the map
mtgA (AFK62_02085): peptidoglycan transglycosylase [K03814; EC 2.4.99.28]
mrcA (AFK62_18555): penicillin-binding protein 1A [K05366; EC 2.4.99.28, 3.4.16.4]
mrcB (AFK62_03925): bifunctional glycosyl transferase/transpeptidase [K05365; EC 2.4.99.28, 3.4.16.4]
AFK62_14745: penicillin-binding protein 1C [K05367; EC 2.4.99.28]
AFK62_03660: flippase [K03588; EC 2.4.99.28]
AFK62_05795: cell wall shape-determining protein [K05837; EC 2.4.99.28]
AFK62_05800: penicillin-binding protein 2 [K05515; EC 3.4.16.4]
AFK62_03635: cell division protein FtsI [K03587; EC 3.4.16.4]
AFK62_05785: D-alanyl-D-alanine carboxypeptidase [K07258; EC 3.4.16.4]
AFK62_06675: peptidase M15 [K07258; EC 3.4.16.4]
AFK62_12430: D-alanyl-D-alanine carboxypeptidase [K07258; EC 3.4.16.4]
AFK62_02225: D-alanyl-D-alanine carboxypeptidase [K07259; EC 3.4.16.4, 3.4.21.-]

This pathway is Peptidoglycan biosynthesis - Cronobacter condimenti.
KEGG pathway ccon00550
Class: Metabolism > Glycan biosynthesis and metabolism

Peptidoglycan is a macromolecule made of long aminosugar strands cross-linked by short peptides. It forms the cell wall in bacteria surrounding the cytoplasmic membrane. The glycan strands are typically comprised of repeating N-acetylglucosamine (GlcNAc) and N-acetylmuramic acid (MurNAc) disaccharides. Each MurNAc is linked to a peptide of three to five amino acid residues. Disaccharide subunits are first assembled on the cytoplasmic side of the bacterial membrane on a polyisoprenoid anchor (lipid I and II). Polymerization of disaccharide subunits by transglycosylases and cross-linking of glycan strands by transpeptidases occur on the other side of the membrane. Bacterial cell wall biosynthesis inhibitors form a major class of antibiotics.
